Organism: Lactuca sativa
Source: MapMan bin assignment (PLAZA 5.0)

Genes assigned to this bin (3):
- Lsat_1_v5_gn_0_41560
- Lsat_1_v5_gn_3_22600
- Lsat_1_v5_gn_5_50501

MapMan bin: Protein biosynthesis > organelle machinery > plastidial ribosome > small ribosomal subunit proteome > component psRPS19
Identifier: 17.7.2.2.19
Parent bin: Protein biosynthesis > organelle machinery > plastidial ribosome > small ribosomal subunit proteome
